Organism: Kalmanozyma brasiliensis GHG001. Proteins placed by automatic annotation (unreviewed entries).

Other members. Genes: PSEUBRA_SCAF11g01117 (V5EV30)

Pathway: FMN biosynthesis (cofactor biosynthesis) in Kalmanozyma brasiliensis GHG001.
